Organism: Tetrapyrgos nigripes. Proteins placed by automatic annotation (unreviewed entries).

Sub-pathway: 2-dehydro-3-deoxy-D-gluconate from pectin
Step 1 of 5: pectinesterase (EC 3.1.1.11). Genes: D9758_018311 (A0A8H5BCL1), D9758_015604 (A0A8H5CDD5), D9758_014753 (A0A8H5CIZ1), D9758_005123 (A0A8H5GWW8), D9758_005124 (A0A8H5LWX8)
  [(1->4)-alpha-D-galacturonosyl methyl ester](n) + n H2O = [(1->4)-alpha-D-galacturonosyl](n) + n methanol + n H(+) [RHEA:22380]

Not placed at a step:
Other members. Genes: D9758_014482 (A0A8H5C6U7), D9758_005122 (A0A8H5GX32), D9758_005641 (A0A8H5LPI9)

Pathway: pectin degradation (glycan metabolism) in Tetrapyrgos nigripes.
